Organism: Musa acuminata
Source: MapMan bin assignment (PLAZA 5.0)

Genes assigned to this bin (1):
- Ma01_g14450

MapMan bin: Multi-process regulation > phosphatidylinositol and inositol phosphate system > biosynthesis > phosphatidylinositol kinase activities > phosphatidylinositol 3-kinase (VPS34)
Identifier: 27.5.1.4.1
Parent bin: Multi-process regulation > phosphatidylinositol and inositol phosphate system > biosynthesis > phosphatidylinositol kinase activities
